L-threonine biosynthesis in Streptococcus cuniculi

Class: Amino-acid biosynthesis. Proteins placed by automatic annotation (unreviewed entries).

Sub-pathway: L-threonine from L-aspartate
Step 1 of 5: aspartate kinase (EC 2.7.2.4). Genes: BU202_09200 (A0A1Q8E5N7)
  L-aspartate + ATP = 4-phospho-L-aspartate + ADP [RHEA:23776]
Step 2 of 5: aspartate-semialdehyde dehydrogenase (EC 1.2.1.11). Genes: asd (BU202_02400, A0A1Q8E9L5)
  L-aspartate 4-semialdehyde + phosphate + NADP(+) = 4-phospho-L-aspartate + NADPH + H(+) [RHEA:24284]
Step 3 of 5: homoserine dehydrogenase (EC 1.1.1.3). Genes: BU202_01795 (A0A1Q8E9B7)
  L-homoserine + NADP(+) = L-aspartate 4-semialdehyde + NADPH + H(+) [RHEA:15761]
Step 4 of 5: homoserine kinase (EC 2.7.1.39). Genes: thrB (BU202_01800, A0A1Q8E9B6)
  L-homoserine + ATP = O-phospho-L-homoserine + ADP + H(+) [RHEA:13985]
